Glycolysis in Mesoplasma entomophilum

Class: Carbohydrate degradation. Proteins placed by automatic annotation (unreviewed entries).

Sub-pathway: D-glyceraldehyde 3-phosphate and glycerone phosphate from D-glucose
Step 2 of 4: glucose-6-phosphate isomerase (EC 5.3.1.9). Genes: pgi (CS528_01355, A0A3S5Y040)
  alpha-D-glucose 6-phosphate = beta-D-fructose 6-phosphate [RHEA:11816]
Step 3 of 4: 6-phosphofructokinase (EC 2.7.1.11). Genes: pfkA (CS528_00935, A0A3S5XYV0)
  beta-D-fructose 6-phosphate + ATP = beta-D-fructose 1,6-bisphosphate + ADP + H(+) [RHEA:16109]

Sub-pathway: D-glyceraldehyde 3-phosphate from glycerone phosphate
Step 1 of 1: triose-phosphate isomerase (EC 5.3.1.1). Genes: tpiA (CS528_02860, A0A3S5XZK4)
  D-glyceraldehyde 3-phosphate = dihydroxyacetone phosphate [RHEA:18585]

Sub-pathway: pyruvate from D-glyceraldehyde 3-phosphate
Step 2 of 5: phosphoglycerate kinase (EC 2.7.2.3). Genes: pgk (CS528_03265, A0A3S5Y0B6)
  (2R)-3-phosphoglycerate + ATP = (2R)-3-phospho-glyceroyl phosphate + ADP [RHEA:14801]
Step 3 of 5: phosphoglycerate mutase (2,3-diphosphoglycerate-dependent) (EC 5.4.2.11); phosphoglycerate mutase (2,3-diphosphoglycerate-independent) (EC 5.4.2.12). Genes: gpmI (CS528_02850, A0A3S5Y064)
  (2R)-2-phosphoglycerate = (2R)-3-phosphoglycerate [RHEA:15901]
Step 4 of 5: phosphopyruvate hydratase (EC 4.2.1.11). Genes: eno (CS528_02635, A0A3S5XZS3)
  (2R)-2-phosphoglycerate = phosphoenolpyruvate + H2O [RHEA:10164]
Step 5 of 5: pyruvate kinase (EC 2.7.1.40). Genes: pyk (CS528_00940, A0A3S5XZ63)
  pyruvate + ATP = phosphoenolpyruvate + ADP + H(+) [RHEA:18157]
